Caffeine metabolism - Macrobrachium nipponense (oriental river prawn)
KEGG pathway mnz00232
Organism: Macrobrachium nipponense (oriental river prawn) (Eukaryotes > Animals > other Arthropods > Crustaceans)
Derived from the reference map by orthology, which does not show that the pathway is active here.
Class: Metabolism > Biosynthesis of other secondary metabolites

Reactions:
1-Methylxanthine => 1-Methyluric acid. 1-Methylxanthine + H2O + Oxygen <=> 1-Methyluric acid + Hydrogen peroxide (R07942, EC 1.17.3.2). Catalysed by xanthine dehydrogenase/oxidase: 135216146, 135216406, 135216806, 135222924, 135209209, 135197714, ry (135198079).
1,3,7-Trimethyluric acid => 3,6,8-Trimethylallantoin. 1,3,7-Trimethyluric acid + Oxygen + 2 H2O <=> 3,6,8-Trimethylallantoin + CO2 + Hydrogen peroxide (R07981, EC 1.7.3.3). Catalysed by urate oxidase: 135196658, 135197225.
1,7-Dimethylxanthine => 1,7-Dimethyluric acid. 1,7-Dimethylxanthine + Oxygen + H2O <=> 1,7-Dimethyluric acid + Hydrogen peroxide (R07977, EC 1.17.3.2). Catalysed by xanthine dehydrogenase/oxidase: 135216146, 135216406, 135216806, 135222924, 135209209, 135197714, ry.
Theobromine => 3,7-Dimethyluric acid. Theobromine + H2O + Oxygen <=> 3,7-Dimethyluric acid + Hydrogen peroxide (R07978, EC 1.17.3.2). Catalysed by xanthine dehydrogenase/oxidase: 135216146, 135216406, 135216806, 135222924, 135209209, 135197714, ry.
7-Methylxanthine => 7-Methyluric acid. 7-Methylxanthine + Oxygen + H2O <=> 7-Methyluric acid + Hydrogen peroxide (R07979, EC 1.17.3.2). Catalysed by xanthine dehydrogenase/oxidase: 135216146, 135216406, 135216806, 135222924, 135209209, 135197714, ry.
